A KEGG organism pathway
Organism: Camelus bactrianus (Bactrian camel) (Eukaryotes > Animals > Mammals > Artiodactyla)
Derived from the reference map by orthology, which does not show that the pathway is active here.

Interactions and regulation (reference wiring, genes placed by orthology)
* Key: -> activation, -| inhibition, => induced expression, =| repressed expression, --- binding, -+- dissociation, ..> indirect effect, -/- lost interaction, ... state change.
* the complex of VCL + TLN1/TLN2 -> ACTG1 group (ACTG1, ACTB, 105064948 [ACTB_G1], 105075564 [ACTB_G1], 105077743 [ACTB_G1], 105080786 [ACTB_G1])
* the complex of ITGA5 + ITGB1 -> SRC; PTK2
* the complex of ITGA5 + ITGB1 --- ACTN1/ACTN4; ILK; TLN1/TLN2
* TLN1/TLN2 --- VCL
* ILK -> ACTG1 group
* ACTN1/ACTN4 -> ACTG1 group
* PTK2 --- TLN1/TLN2
* PTK2 -> CTTN/HCLS1; the complex of BCAR1 + CRKL/CRK; PXN (phosphorylation)
* PTK2 -> RHOA (indirect effect)
* RHOA -> DIAPH1; ROCK1/ROCK2
* DIAPH1 -> ACTG1 group (indirect effect)
* ROCK1/ROCK2 -> MYL2 group (MYL2, MYL5, MYL7, MYL9, MYL10, MYL12B, MYL11, 105071412 [MYL12]) (phosphorylation)
* MYL2 group -> ACTG1 group (indirect effect)
* PXN -> the complex of BCAR1 + CRKL/CRK
* PXN -> CDC42 (indirect effect)
* the complex of BCAR1 + CRKL/CRK -> ELMO1/ELMO2
* CTTN/HCLS1 -> CRKL/CRK; ACTR2 group (ACTR2, ACTR3B, ACTR3, ARPC5, ARPC5L, ARPC4, ARPC3, ARPC1A, ARPC1B, ARPC2)
* ACTR2 group -> ACTG1 group
* SRC --- TLN1/TLN2
* SRC -> CTTN/HCLS1; the complex of BCAR1 + CRKL/CRK; PXN (phosphorylation)
* SRC -> RHOA (indirect effect)
* the complex of DOCK1 + ELMO1/ELMO2 -> RAC1
* RAC1 -> WASF1/WASF2
* WASF1/WASF2 -> ACTR2 group
* CDC42 --- WASL
* WASL -> ACTR2 group
* WASL --- VCL
* VCL --- PFN3 group (PFN3, PFN4, PFN1, PFN2, 105083724 [PFN])
* 1-Phosphatidyl-1D-myo-inositol 5-phosphate -> EGFR
* EGFR -> PIK3CA group (PIK3CA, PIK3CB, PIK3CD, PIK3R1, PIK3R3, PIK3R2)
* PIK3CA group -> Phosphatidylinositol-3,4,5-trisphosphate
* Phosphatidylinositol-3,4,5-trisphosphate -> CYTH2 group (CYTH2, CYTH1, CYTH4, CYTH3); AKT2/AKT1/AKT3
* CYTH2 group -> ARF6
* ARF6 -> ARF1/105071483 [ARF1_2]
* ARF1/105071483 [ARF1_2] -> WASF1/WASF2
* AKT2/AKT1/AKT3 -> MDM2 (phosphorylation)
* AKT2/AKT1/AKT3 -> RPS6KB1/RPS6KB2 (phosphorylation, indirect effect)
* AKT2/AKT1/AKT3 -| FOXO1 group (FOXO1, FOXO3, FOXO4, FOXO6); GSK3A/GSK3B (phosphorylation)
* MDM2 -| TP53
* TP53 => BCL2L1; BCL2
* ATM -> TP53
* PLCB3 group (PLCB3, PLCB2, PLCB4, PLCB1, PLCD1, PLCD4, PLCD3, PLCE1, PLCG1, PLCG2, PLCZ1) -> D-myo-Inositol 1,4,5-trisphosphate
* D-myo-Inositol 1,4,5-trisphosphate -> ITPR1/ITPR2/ITPR3
* ITPR1/ITPR2/ITPR3 -> Calcium cation
* Calcium cation -> CAST
* CAST -| the complex of CAPNS1 + CAPN1/CAPN2
* CAPN1/CAPN2 -| TP53 (phosphorylation)
* BNIP3 -> PPID
* the complex of HK3 group (HK3, HK1, HKDC1, HK2) + VDAC1 -| BAX (indirect effect)
* BAX -> CYCS/105065989 [CYC] (indirect effect)
* IL1B -> IL1R1
* IL1R1 -> TRAF6 (indirect effect)
* TRAF6 -> the complex of TAB1/TAB2/TAB3 + MAP3K7
* the complex of TAB1/TAB2/TAB3 + MAP3K7 -> CHUK/IKBKB (phosphorylation)
* Lipopolysaccharide -> CD14
* CD14 -> TLR4
* TLR4 -> TRAF6 (indirect effect)
* 105067588 [CASP4] -> IL1B; IL18 (indirect effect)
* TNF -> TNFRSF1A
* TNFRSF1A -> the complex of TRAF2/TRAF5 + RIPK1 + TRADD
* the complex of TRAF2/TRAF5 + RIPK1 + TRADD -> the complex of TAB1/TAB2/TAB3 + MAP3K7
* TLR5 -> TRAF6 (indirect effect)
* the complex of UBE2N + UBE2V2/UBE2V1 -> TRAF2/TRAF5 (ubiquitination)
* TNIP1 -| IKBKG
* the complex of CHUK/IKBKB + IKBKG phosphorylates NFKBIA/NFKBIB
* NFKBIA/NFKBIB -+- the complex of NFKB1 + RELA
* the complex of NFKB1 + RELA => TNF; CXCL8; TIFA
* the complex of RBX1/CUL1/SKP1 + BTRC/FBXW11 + UBE2D3/UBE2D1/UBE2D2 -> NFKBIA/NFKBIB (ubiquitination)
* U2AF1L4 group (U2AF1L4, U2AF1, 105062929 [U2AF1], 105073577 [U2AF1]) => CXCL8; CCL5; CSF2; IL1B
* Diacylglycerol -> PRKCD/PRKCE/PRKCQ
* PRKCD/PRKCE/PRKCQ -> TRAF2 (indirect effect)
* TRAF2 -> RIPK1
* RIPK1 -> the complex of TAB1/TAB2/TAB3 + MAP3K7
* the complex of RBCK1 + RNF31 + SHARPIN -> RIPK1 (ubiquitination)
* Diacylglycerol -> the complex of BCL10 + MALT1 (indirect effect)
* the complex of BCL10 + MALT1 -> TRAF6
* D-glycero-beta-D-manno-Heptose 1,7-bisphosphate -> TIFA (indirect effect)
* TIFA -> TRAF6
* the complex of UBE2V2/UBE2V1 + UBE2N -> TRAF6
* the complex of NOD1 + ARHGEF2 -> RIPK2
* RIPK2 -> CHUK/IKBKB (phosphorylation)
* RIPK2 -> MAPK9/MAPK8/MAPK10 (indirect effect)
* RIPK2 => BCL2 (indirect effect)
* BCL2 -| PPID
* MAPK9/MAPK8/MAPK10 -> JUN (phosphorylation)
* CGAS -> STING1 via Cyclic GMP-AMP
* ARF1/105071483 [ARF1_2] -> STING1
* STING1 -> TBK1
* TBK1 -> IRF3
* IRF3 => IFNB1
* MAPK1/MAPK3 -> RPS6KA5 (phosphorylation)
* RPS6KA5 -> H3-3B group (H3-3B, H3-4, H3-3A, 105061670 [H3], 105061671 [H3], 105069975 [H3], 105071775 [H3], 105084126 [H3]); CBX3 (phosphorylation)
* H3-3B group => CXCL8
* CBX3 => CXCL8
* the complex of ATG16L1 + ATG5 + ATG12 -> MAP1LC3A/MAP1LC3B
* MYD88 -> TBK1 (indirect effect)
* RRAGA group (RRAGA, RRAGB, RRAGD, RRAGC) -> MTOR/RPTOR/AKT1S1
* 1-Phosphatidyl-1D-myo-inositol 3-phosphate --- WIPI1/WIPI2
* WIPI1/WIPI2 --- TECPR1
* TECPR1 --- ATG5
* MAP1LC3A/MAP1LC3B --- SQSTM1; CALCOCO2
* CALCOCO2 --- UBA52 group (UBA52, RPS27A, UBB, UBC); SEPTIN2 group (SEPTIN2, SEPTIN12, SEPTIN9, SEPTIN3, SEPTIN6, SEPTIN11, SEPTIN8, SEPTIN7)
* SQSTM1 --- UBA52 group; SEPTIN2 group
* C3 is linked to ATG16L1 (relation type not given)
* ATG16L1 is linked to MAP1LC3A/MAP1LC3B (relation type not given)
* FNBP1L/FNBP1 -| SQSTM1; CALCOCO2 (indirect effect)
* NAIP -> NLRC4
* NLRC4 -> the complex of 105082774 [PYCARD] + CASP1
* GLMN -| NLRP3; NLRC4
* NLRP3 -> the complex of 105082774 [PYCARD] + CASP1
* CASP1 -> IL1B; IL18

Genes
* HK3 (105062047): hexokinase-3 [K00844; EC 2.7.1.1]
* HK1 (105066353): LOW QUALITY PROTEIN: hexokinase-1 [K00844; EC 2.7.1.1]
* HKDC1 (105066355): LOW QUALITY PROTEIN: putative hexokinase HKDC1 [K00844; EC 2.7.1.1]
* HK2 (105067752): hexokinase-2 [K00844; EC 2.7.1.1]
* PIK3C3 (105071659): LOW QUALITY PROTEIN: phosphatidylinositol 3-kinase catalytic subunit type 3 [K00914; EC 2.7.1.137]
* PIK3CA (105063312): LOW QUALITY PROTEIN: phosphatidylinositol 4,5-bisphosphate 3-kinase catalytic subunit alpha isoform [K00922; EC 2.7.1.153]
* PIK3CB (105066839): LOW QUALITY PROTEIN: phosphatidylinositol 4,5-bisphosphate 3-kinase catalytic subunit beta isoform [K00922; EC 2.7.1.153]
* PIK3CD (105071167): LOW QUALITY PROTEIN: phosphatidylinositol 4,5-bisphosphate 3-kinase catalytic subunit delta isoform [K00922; EC 2.7.1.153]
* PLCG1 (105071939): 1-phosphatidylinositol 4,5-bisphosphate phosphodiesterase gamma-1 [K01116; EC 3.1.4.11]
* CAPN1 (105070674): calpain-1 catalytic subunit [K01367; EC 3.4.22.52]
* CASP1 (105067586): caspase-1 [K01370; EC 3.4.22.36]
* BAX (105062612): apoptosis regulator BAX isoform X1 [K02159]
* BCL2 (105073903): LOW QUALITY PROTEIN: apoptosis regulator Bcl-2 [K02161]
* NFKB1 (105067913): nuclear factor NF-kappa-B p105 subunit isoform X1 [K02580]
* NFKBIB (105062826): NF-kappa-B inhibitor beta [K02581]
* PIK3R1 (105064416): phosphatidylinositol 3-kinase regulatory subunit alpha [K02649]
* PIK3R3 (105065663): phosphatidylinositol 3-kinase regulatory subunit gamma [K02649]
* PIK3R2 (105082679): phosphatidylinositol 3-kinase regulatory subunit beta [K02649]
* RIPK1 (105079771): receptor-interacting serine/threonine-protein kinase 1 isoform X1 [K02861; EC 2.7.11.1]
* UBA52 (105082583): ubiquitin-60S ribosomal protein L40 [K02927]
* RPS27A (105066513): ubiquitin-40S ribosomal protein S27a [K02977]
* GSK3B (105081598): glycogen synthase kinase-3 beta isoform X1 [K03083; EC 2.7.11.26]
* SKP1 (105082123): S-phase kinase-associated protein 1 [K03094]
* TNF (105074074): tumor necrosis factor [K03156]
* TNFRSF1A (105071112): tumor necrosis factor receptor superfamily member 1A [K03158]
* TRADD (105074812): tumor necrosis factor receptor type 1-associated DEATH domain protein [K03171]
* TRAF2 (105068625): TNF receptor-associated factor 2 [K03173; EC 2.3.2.27]
* TRAF6 (105076500): TNF receptor-associated factor 6 [K03175; EC 2.3.2.27]
* CUL1 (105068877): cullin-1 [K03347]
* BTRC (105081727): F-box/WD repeat-containing protein 1A isoform X1 [K03362]
* FBXW11 (105082644): F-box/WD repeat-containing protein 11 [K03362]
* CAPN2 (105083948): calpain-2 catalytic subunit [K03853; EC 3.4.22.53]
* RBX1 (105073197): E3 ubiquitin-protein ligase RBX1 [K03868; EC 2.3.2.32]
* C3 (105078264): complement C3 [K03990]
* CAST (105064573): calpastatin [K04281]
* EGFR (105067674): epidermal growth factor receptor [K04361; EC 2.7.10.1]
* MAPK1 (105069349): mitogen-activated protein kinase 1 [K04371; EC 2.7.11.24]
* MAPK3 (105082839): mitogen-activated protein kinase 3 [K04371; EC 2.7.11.24]
* IL1R1 (105072217): interleukin-1 receptor type 1 [K04386]
* CD14 (105082208): monocyte differentiation antigen CD14 [K04391]
* RAC1 (105077365): ras-related C3 botulinum toxin substrate 1 [K04392]
* CDC42 (105070875): cell division control protein 42 homolog isoform X1 [K04393]
* 105067588: caspase-13-like isoform X1 [K04394; EC 3.4.22.57, 3.4.22.64]
* TAB1 (105073104): TGF-beta-activated kinase 1 and MAP3K7-binding protein 1 [K04403]
* TAB2 (105077308): TGF-beta-activated kinase 1 and MAP3K7-binding protein 2 [K04404]
* MAP3K7 (105064109): mitogen-activated protein kinase kinase kinase 7 isoform X1 [K04427; EC 2.7.11.25]
* CRKL (105070566): crk-like protein [K04438]
* CRK (105071519): adapter molecule crk [K04438]
* MAPK9 (105062001): mitogen-activated protein kinase 9 isoform X1 [K04440; EC 2.7.11.24]
* MAPK8 (105075609): mitogen-activated protein kinase 8 isoform X1 [K04440; EC 2.7.11.24]
* MAPK10 (105077723): mitogen-activated protein kinase 10 isoform X1 [K04440; EC 2.7.11.24]
* MAPK13 (105064175): mitogen-activated protein kinase 13 [K04441; EC 2.7.11.24]
* MAPK14 (105064176): mitogen-activated protein kinase 14 isoform X1 [K04441; EC 2.7.11.24]
* MAPK12 (105070806): mitogen-activated protein kinase 12 isoform X1 [K04441; EC 2.7.11.24]
* MAPK11 (105070807): mitogen-activated protein kinase 11 [K04441; EC 2.7.11.24]
* RPS6KA5 (105079861): ribosomal protein S6 kinase alpha-5 [K04445; EC 2.7.11.1]
* JUN (105071674): transcription factor AP-1 [K04448]
* TP53 (105077515): cellular tumor antigen p53 [K04451]
* AKT2 (105062855): RAC-beta serine/threonine-protein kinase [K04456; EC 2.7.11.1]
* AKT1 (105079975): RAC-alpha serine/threonine-protein kinase [K04456; EC 2.7.11.1]
* AKT3 (105083596): RAC-gamma serine/threonine-protein kinase [K04456; EC 2.7.11.1]
* CHUK (105081887): inhibitor of nuclear factor kappa-B kinase subunit alpha [K04467; EC 2.7.11.10]
* RHOA (105080261): transforming protein RhoA [K04513]
* ROCK1 (105071393): rho-associated protein kinase 1 isoform X1 [K04514; EC 2.7.11.39]
* IL1B (105072137): interleukin-1 beta [K04519]
* BCL2L1 (105073585): bcl-2-like protein 1 [K04570]
* RPS6KB1 (105065845): ribosomal protein S6 kinase beta-1 isoform X1 [K04688; EC 2.7.11.1]
* RPS6KB2 (105070333): ribosomal protein S6 kinase beta-2 isoform X1 [K04688; EC 2.7.11.1]
* ATM (105080329): serine-protein kinase ATM [K04728; EC 2.7.11.1]
* MYD88 (105061728): myeloid differentiation primary response protein MyD88 isoform X1 [K04729]
* NFKBIA (105079152): NF-kappa-B inhibitor alpha [K04734]
* RELA (105070689): transcription factor p65 [K04735]
* ITPR1 (105074761): LOW QUALITY PROTEIN: inositol 1,4,5-trisphosphate receptor type 1 [K04958]
* ITPR2 (105062304): inositol 1,4,5-trisphosphate receptor type 2 isoform X1 [K04959]
* ITPR3 (105064212): inositol 1,4,5-trisphosphate receptor type 3 [K04960]
* TBK1 (105081359): serine/threonine-protein kinase TBK1 isoform X1 [K05410; EC 2.7.11.10]
* IRF3 (105062642): interferon regulatory factor 3 [K05411]
* IFNB1 (105061881): interferon beta [K05415]
* CSF2 (105082096): granulocyte-macrophage colony-stimulating factor [K05427]
* IL18 (105080059): interleukin 18 [K05482]
* 105064948: actin, cytoplasmic 1-like [K05692]
* ACTG1 (105065567): actin, cytoplasmic 2 [K05692]
* 105075564: actin, cytoplasmic 1-like [K05692]
* ACTB (105077471): actin, cytoplasmic 1 [K05692]
* 105077743: actin, cytoplasmic 1-like [K05692]
* 105080786: actin, clone 302-like isoform X1 [K05692]
* ACTN1 (105074703): alpha-actinin-1 isoform X1 [K05699]
* ACTN4 (105075551): alpha-actinin-4 isoform X1 [K05699]
* VCL (105075358): vinculin [K05700]
* SRC (105073493): proto-oncogene tyrosine-protein kinase Src [K05704; EC 2.7.10.2]
* ITGB1 (105072468): integrin beta-1 [K05719]
* PTK2 (105074777): focal adhesion kinase 1 [K05725; EC 2.7.10.2]
* BCAR1 (105078652): LOW QUALITY PROTEIN: breast cancer anti-estrogen resistance protein 1 [K05726]
* DIAPH1 (105065464): diaphanous 1 [K05740]
* WASF2 (105063442): WAS protein family, member 2 [K05748]
* WASF1 (105077116): WAS protein family, member 1 [K05753]
* ARPC5 (105068955): actin-related protein 2/3 complex subunit 5 [K05754]
* ARPC5L (105069910): actin-related protein 2/3 complex subunit 5-like protein [K05754]
* ARPC4 (105067572): actin-related protein 2/3 complex subunit 4 [K05755]
* ARPC3 (105080614): actin-related protein 2/3 complex subunit 3 [K05756]
* ARPC1A (105077197): actin-related protein 2/3 complex subunit 1A [K05757]
* ARPC1B (105077206): LOW QUALITY PROTEIN: actin-related protein 2/3 complex subunit 1B [K05757]
* ARPC2 (105064002): actin-related protein 2/3 complex subunit 2 [K05758]
* PFN3 (105062037): LOW QUALITY PROTEIN: profilin-3 [K05759]
* PFN4 (105063880): profilin-4 [K05759]
* PFN1 (105072076): profilin-1 [K05759]
* PFN2 (105081255): profilin-2 [K05759]
* 105083724: profilin-2-like [K05759]
* PXN (105080562): paxillin [K05760]
* PLCD1 (105061725): 1-phosphatidylinositol 4,5-bisphosphate phosphodiesterase delta-1 isoform X1 [K05857; EC 3.1.4.11]
* PLCD4 (105064017): 1-phosphatidylinositol 4,5-bisphosphate phosphodiesterase delta-4 [K05857; EC 3.1.4.11]
* PLCD3 (105072529): 1-phosphatidylinositol 4,5-bisphosphate phosphodiesterase delta-3 [K05857; EC 3.1.4.11]
* PLCB3 (105070632): 1-phosphatidylinositol 4,5-bisphosphate phosphodiesterase beta-3 [K05858; EC 3.1.4.11]
* PLCB2 (105077045): 1-phosphatidylinositol 4,5-bisphosphate phosphodiesterase beta-2 [K05858; EC 3.1.4.11]
* PLCB4 (105082996): 1-phosphatidylinositol 4,5-bisphosphate phosphodiesterase beta-4 [K05858; EC 3.1.4.11]
* PLCB1 (105082997): 1-phosphatidylinositol 4,5-bisphosphate phosphodiesterase beta-1 isoform X1 [K05858; EC 3.1.4.11]
* PLCG2 (105078942): 1-phosphatidylinositol 4,5-bisphosphate phosphodiesterase gamma-2 isoform X1 [K05859; EC 3.1.4.11]
* PLCE1 (105081817): 1-phosphatidylinositol 4,5-bisphosphate phosphodiesterase epsilon-1 isoform X1 [K05860; EC 3.1.4.11]
* PLCZ1 (105062270): 1-phosphatidylinositol 4,5-bisphosphate phosphodiesterase zeta-1 [K05861; EC 3.1.4.11]
* VDAC1 (105082119): LOW QUALITY PROTEIN: voltage-dependent anion-selective channel protein 1 [K05862]
* PPID (105069381): peptidyl-prolyl cis-trans isomerase D [K05864; EC 5.2.1.8]
* PRKCD (105080156): protein kinase C delta type [K06068; EC 2.7.11.13]
* CTTN (105070371): src substrate cortactin isoform X1 [K06106]
* HCLS1 (105081611): hematopoietic lineage cell-specific protein [K06106]
* CD44 (105076509): CD44 antigen isoform X1 [K06256]
* TLN1 (105067327): LOW QUALITY PROTEIN: talin-1 [K06271]
* TLN2 (105080448): LOW QUALITY PROTEIN: talin-2 [K06271]
* ILK (105076687): integrin-linked protein kinase [K06272; EC 2.7.11.1]
* ITGA5 (105076384): integrin alpha-5 [K06484]
* MDM2 (105081337): E3 ubiquitin-protein ligase Mdm2 isoform X1 [K06643; EC 2.3.2.27]
* UBE2D3 (105067915): ubiquitin-conjugating enzyme E2 D3 isoform X1 [K06689; EC 2.3.2.23]
* UBE2D1 (105071327): ubiquitin-conjugating enzyme E2 D1 [K06689; EC 2.3.2.23]
* UBE2D2 (105082189): ubiquitin-conjugating enzyme E2 D2 [K06689; EC 2.3.2.23]
* FOXO1 (105066187): forkhead box protein O1 [K07201]
* MTOR (105070974): serine/threonine-protein kinase mTOR [K07203; EC 2.7.11.1]
* RPTOR (105065574): regulatory-associated protein of mTOR [K07204]
* IKBKB (105071245): inhibitor of nuclear factor kappa-B kinase subunit beta [K07209; EC 2.7.11.10]
* IKBKG (105076053): NF-kappa-B essential modulator [K07210]
* IKBKG (105076396): inhibitor of nuclear factor kappa-B kinase subunit gamma [K07210]
* BCL10 (105075481): B-cell CLL/lymphoma 10 [K07368]
* MALT1 (105073996): mucosa-associated lymphoid tissue lymphoma translocation protein 1 [K07369; EC 3.4.22.-]
* ARF1 (105067977): ADP-ribosylation factor 1 [K07937]
* 105071483: ADP-ribosylation factor 2 [K07937]
* ARF6 (105078440): ADP-ribosylation factor 6 [K07941]
* PIK3R4 (105073866): phosphoinositide 3-kinase regulatory subunit 4 [K08333; EC 2.7.11.1]
* BECN1 (105080094): beclin-1 isoform X1 [K08334]
* BECN2 (105083568): beclin-2-like [K08334]
* ATG12 (105082045): ubiquitin-like protein ATG12 [K08336]
* ATG5 (105077089): autophagy protein 5 isoform X1 [K08339]
* CAPNS1 (105065073): calpain, small subunit 1 [K08583]
* NOD1 (105081934): nucleotide-binding oligomerization domain-containing protein 1 [K08727]
* 105065989: cytochrome c [K08738]
* CYCS (105079817): cytochrome c [K08738]
* UBC (105080679): polyubiquitin-C [K08770]
* UBB (105084062): polyubiquitin-B [K08770]
* GSK3A (105062457): glycogen synthase kinase-3 alpha [K08822; EC 2.7.11.26]
* RIPK2 (105064730): receptor-interacting serine/threonine-protein kinase 2 [K08846; EC 2.7.11.1]
* FOXO3 (105077103): forkhead box protein O3 [K09408]
* TRAF5 (105064517): TNF receptor-associated factor 5 [K09849]
* CXCL8 (105080383): interleukin-8 [K10030]
* TLR4 (105070721): LOW QUALITY PROTEIN: toll-like receptor 4 [K10160]
* TLR5 (105083953): toll-like receptor 5 [K10168]
* MYL2 (105080603): myosin regulatory light chain 2, ventricular/cardiac muscle isoform [K10351]
* MAP1LC3A (105073539): microtubule-associated proteins 1A/1B light chain 3A [K10435]
* MAP1LC3B (105079449): microtubule-associated proteins 1A/1B light chain 3B [K10435]
* UBE2N (105074993): ubiquitin-conjugating enzyme E2 N [K10580; EC 2.3.2.23]
* RBCK1 (105073600): ranBP-type and C3HC4-type zinc finger-containing protein 1 isoform X1 [K10630; EC 2.3.2.31]
* UBE2V2 (105063658): ubiquitin-conjugating enzyme E2 variant [K10704]
* UBE2V1 (105071855): ubiquitin-conjugating enzyme E2 variant [K10704]
* 105061670: histone H3-like [K11253]
* 105061671: histone H3.1-like [K11253]
* H3-3B (105065640): histone H3.3 [K11253]
* H3-4 (105068097): histone H3.1 [K11253]
* 105069975: histone H3.3-like [K11253]
* 105071775: histone H3 [K11253]
* H3-3A (105083835): histone H3.3 [K11253]
* 105084126: LOW QUALITY PROTEIN: histone H3 [K11253]
* CBX3 (105079823): LOW QUALITY PROTEIN: chromobox protein homolog 3 [K11586]
* RNF31 (105068802): E3 ubiquitin-protein ligase RNF31 [K11974; EC 2.3.2.31]
* FOXO4 (105083692): forkhead box protein O4 [K12358]
* ELMO1 (105069302): engulfment and cell motility protein 1 [K12366]
* CCL5 (105064286): C-C motif chemokine 5 [K12499]
* STING1 (105082187): stimulator of interferon genes protein isoform X1 [K12654]
* MYL5 (105072504): myosin light chain 5 [K12753]
* MYL7 (105080540): myosin regulatory light chain 7 [K12754]
* MYL9 (105073508): myosin regulatory light polypeptide 9 [K12755]
* MYL10 (105067251): myosin regulatory light chain 10 [K12756]
* 105071412: myosin regulatory light chain 12 [K12757]
* MYL12B (105071413): myosin regulatory light chain 12 [K12757]
* MYL11 (105082811): fast skeletal myosin light chain 2 [K12758]
* ARHGEF2 (105068138): rho guanine nucleotide exchange factor 2 isoform X1 [K12791]
* TAB3 (105081080): TAK1-binding protein 3 [K12793]
* 105082774: apoptosis-associated speck-like protein containing a CARD [K12799]
* NLRP3 (105065218): NACHT, LRR and PYD domains-containing protein 3 isoform X1 [K12800]
* NLRC4 (105078949): NLR family CARD domain-containing protein 4 [K12805]
* NAIP (105064401): baculoviral IAP repeat-containing protein 1 [K12807]
* 105062929: splicing factor U2AF 35 kDa subunit-like [K12836]
* U2AF1L4 (105065051): splicing factor U2AF 26 kDa subunit isoform X1 [K12836]
* 105073577: LOW QUALITY PROTEIN: splicing factor U2AF 35 kDa subunit-like [K12836]
* U2AF1 (105078029): splicing factor U2AF 35 kDa subunit [K12836]
* DOCK1 (105067562): dedicator of cytokinesis protein 1 [K13708]
* SQSTM1 (105062004): sequestosome-1 [K14381]
* BNIP3 (105067087): BCL2/adenovirus E1B 19 kDa protein-interacting protein 3 [K15464]
* AKT1S1 (105062650): LOW QUALITY PROTEIN: proline-rich AKT1 substrate 1 [K16184]
* RRAGA (105061919): Ras-related GTP-binding protein A/B [K16185]
* RRAGB (105082276): Ras-related GTP-binding protein A/B [K16185]
* RRAGD (105064119): Ras-related GTP-binding protein C/D [K16186]
* RRAGC (105072782): Ras-related GTP-binding protein C/D [K16186]
* SEPTIN12 (105064896): septin-12 [K16938]
* SEPTIN9 (105065608): septin-9 [K16938]
* SEPTIN3 (105073061): neuronal-specific septin-3 [K16938]
* SEPTIN6 (105062970): septin-6 isoform X1 [K16939]
* SEPTIN11 (105080351): septin-11 isoform X1 [K16939]
* SEPTIN8 (105082109): septin-8 isoform X1 [K16939]
* SEPTIN2 (105063530): septin-2 [K16942]
* SEPTIN7 (105069296): septin-7 isoform X1 [K16944]
* ACTR2 (105075816): actin-related protein 2 [K17260]
* ROCK2 (105076019): rho-associated protein kinase 2 isoform X1 [K17388; EC 2.7.11.39]
* CGAS (105064893): cyclic GMP-AMP synthase [K17834; EC 2.7.7.86]
* FOXO6 (105072859): forkhead box protein O6 [K17847]
* ATG14 (105074603): LOW QUALITY PROTEIN: beclin 1-associated autophagy-related key regulator [K17889]
* ATG16L1 (105063577): autophagy-related protein 16-1 isoform X1 [K17890]
* WIPI1 (105063930): WD repeat domain phosphoinositide-interacting protein 1 [K17908]
* WIPI2 (105077502): WD repeat domain phosphoinositide-interacting protein 2 [K17908]
* TECPR1 (105077257): tectonin beta-propeller repeat-containing protein 1 [K17988]
* PRKCE (105079021): protein kinase C epsilon type [K18050; EC 2.7.11.13]
* PRKCQ (105074303): protein kinase C theta type [K18052; EC 2.7.11.13]
* CYTH2 (105062585): cytohesin-2 [K18441]
* CYTH1 (105065592): cytohesin-1 isoform X1 [K18441]
* CYTH4 (105073152): cytohesin-4 [K18441]
* CYTH3 (105077348): cytohesin-3 [K18441]
* ACTR3B (105067033): actin-related protein 3B isoform X1 [K18584]
* ACTR3 (105083414): actin-related protein 3 isoform X1 [K18584]
* ELMO2 (105071879): engulfment and cell motility protein 2 [K18985]
* FNBP1L (105065319): formin-binding protein 1-like [K20121]
* FNBP1 (105081132): formin-binding protein 1 isoform X1 [K20121]
* SHARPIN (105073808): shank-associated RH domain-interacting protein [K20894]
* CALCOCO2 (105073317): calcium-binding and coiled-coil domain-containing protein 2 [K21348]
* GLMN (105065309): glomulin [K23345]
* WASL (105063122): neural Wiskott-Aldrich syndrome protein [K23612]
* TIFA (105067965): TRAF-interacting protein with FHA domain-containing protein A [K23826]
* TNIP1 (105080897): TNFAIP3-interacting protein 1 [K23829]

Name of this pathway: Shigellosis - Camelus bactrianus (Bactrian camel)
KEGG pathway cbai05131
Class: Human Diseases > Infectious disease: bacterial

Shigellosis, or bacillary dysentery, is an intestinal infection caused by Shigella, a genus of enterobacteria. Shigella are potential food-borne pathogens that are capable of colonizing the intestinal epithelium by exploiting epithelial-cell functions and circumventing the host innate immune response. During basolateral entry into the host-cell cytoplasm, Shigella deliver a subset of effectors into the host cells through the type III secretion system. The effectors induce membrane ruffling through the stimulation of the Rac1-WAVE-Arp2/3 pathway, enabling bacterial entry into the epithelial cells. During multiplication within the cells, Shigella secrete another subset of effectors. VirG induces actin polymerization at one pole of the bacteria, allowing the bacteria to spread intracellularly and to infect adjacent cells. OspF, OspG and IpaH(9.8) downregulate the production of proinflammatory cytokines such as IL-8, helping bacteria circumvent the innate immune response.
